CRISPR-Cas system in Gordonia KTR9

Genome GCF_000143885.2 (Actinomycetota); 1 of 46 orthologous groups present.

- Csa3, CRISPR-associated protein Csa3, CARF domain (COG3415): KTR9_RS08890 (WP_044506321.1, 331 aa), KTR9_RS17635 (WP_014927496.1, 336 aa)
Not found in this genome: Cas3 (COG1203), Csm5 (COG1332), Cmr4 (COG1336), Csm3 (COG1337), Cas2 (COG1343), Cas10 (COG1353), Cmr1 (COG1367), Csm2 (COG1421), Cas4 (COG1468), Csx1 (COG1517), Cas1 (COG1518), Csm4 (COG1567), Cas6 (COG1583), Cmr6 (COG1604), Cas5 (COG1688), Cmr3 (COG1769), Cas7 (COG1857), Cas3 (COG2254), Cmr5 (COG3337), Cas9 (COG3513), Cas7 (COG3649), Csm6 (COG4006), Cas4 (COG4343), Cas6a (COG5551), Cas10d (COG5930), Cas12a (COG5931), Cas3f (COG5932), Cas5f (COG5933), Cas6e (COG5934), Cas6f (COG5935), Cas7f (COG5936), Cas8a4 (COG5937), Cas8b1 (COG5938), Cas8b2 (COG5939), Cas8b3 (COG5940), Cas8c (COG5941), Cas8e (COG5942), Cas8f (COG5943), Cas8g1 (COG5944), Csb1gr7 (COG5945), Csb5gr5 (COG5946), Csc1gr5 (COG5947), Csc2gr7 (COG5948), Cse2gr11 (COG5949), Csx10gr5 (COG5950)
